Organism: Penicillium coprophilum. Proteins placed by automatic annotation (unreviewed entries).

Other members. Genes: PENCOP_c013G08366 (A0A1V6UBH5), PENCOP_c002G02289 (A0A1V6V2I8)

Pathway: glycogen biosynthesis (glycan biosynthesis) in Penicillium coprophilum.
